Xylaria arbuscula FL1030 v1.0 (XylarbFL1030)

Carbohydrate-active enzymes of this genome, by CAZy family (JGI protein ids).
Taxonomy ID: 114810
Lineage: cellular organisms; Eukaryota; Opisthokonta; Fungi; Dikarya; Ascomycota; saccharomyceta; Pezizomycotina; leotiomyceta; sordariomyceta; Sordariomycetes; Xylariomycetidae; Xylariales; Xylariaceae; Xylaria
PMID: 34797921
Glycoside Hydrolases (GH) in 318 proteins; GlycosylTransferases (GT) in 93 proteins; Polysaccharide Lyases (PL) in 19 proteins; Carbohydrate Esterases (CE) in 37 proteins; Auxiliary Activitys (AA) in 108 proteins; Carbohydrate-Binding Modules (CBM) in 75 proteins

GH1 (2): 331856; 316964
GH2 (9): 124321; 343429; 333826; 64780; 27071; 91228; 252103; 317093; 294759
GH3 (21): 337457; 300766; 350587; 157937; 297554; 300313; 352723; 331686; 327538; 94463; 332205; 263776; 348890; 1818; 120276; 298319; 352496; 86384; 125165; 2042; 187666
GH5 (16): 332759; 201754; 314946; 332557; 101553; 293139; 108724; 353472; 323948; 159737; 306528; 299047; 324022; 85387; 319813; 300152
GH6 (2): 330020; 352225
GH7 (4): 113427; 329035; 334342; 195041
GH7+CBM1 (1): 352150
GH10 (1): 25031
GH10+CBM1 (1): 33277
GH11 (2): 329000; 353728
GH11+CBM1 (1): 162877
GH12 (3): 315512; 323196; 78637
GH13 (1): 259790
GH13+CBM20 (1): 318244
GH13+GH133 (1): 334808
GH15 (1): 228732
GH15+CBM20 (2): 297109; 202392
GH16 (15): 124002; 234453; 241721; 303242; 292814; 182237; 128486; 326977; 114071; 327506; 337448; 20314; 307571; 287952; 309605
GH16+CBM1 (1): 348761
GH17 (8): 337368; 317785; 353994; 353086; 276915; 319743; 349156; 107267
GH18 (15): 300945; 202340; 121968; 347215; 347743; 354890; 338412; 309890; 133267; 355727; 334963; 15360; 164997; 339969; 300466
GH18+CBM1 (2): 21995; 289702
GH20 (3): 260460; 325334; 330859
GH24 (1): 173251
GH25 (1): 276097
GH27 (2): 67343; 333838
GH27+CBM35 (1): 317363
GH28 (11): 351667; 321900; 297893; 314142; 312425; 60424; 330086; 300476; 351254; 321124; 182056
GH29 (1): 346289
GH30 (5): 355079; 346078; 344589; 316096; 236439
GH31 (6): 1813; 45681; 156935; 11950; 67606; 355433
GH32 (2): 293368; 317983
GH35 (4): 329786; 225655; 317612; 334919
GH36 (2): 296149; 328356
GH37 (2): 133857; 95224
GH38 (1): 298965
GH43 (12): 50959; 302425; 35079; 191506; 317984; 125070; 50306; 322977; 242961; 292728; 220827; 18775
GH43+CBM35 (3): 309040; 312797; 312485
GH43+CBM91 (5): 105870; 313520; 314011; 349013; 105329
GH43+CBMnc (4): 232756; 350754; 318150; 294688
GH45 (3): 318804; 352285; 341365
GH47 (9): 338141; 296483; 28943; 330890; 2857; 333034; 125596; 339035; 297545
GH49 (1): 317296
GH51 (2): 323794; 328768
GH53 (1): 300473
GH54+CBM42 (3): 317358; 315044; 236473
GH55 (7): 234892; 220522; 277920; 332215; 335590; 350639; 4177
GH62 (1): 243196
GH63 (2): 311016; 52198
GH64 (5): 329751; 329508; 313572; 88927; 293628
GH67 (1): 28029
GH71 (4): 323061; 333525; 296440; 346718
GH72 (3): 310433; 305381; 216983
GH72+CBM43 (2): 296603; 300254
GH74+CBM1 (1): 132894
GH75 (1): 342325
GH76 (10): 276928; 59823; 255307; 287864; 286666; 280326; 43331; 325439; 341675; 213229
GH76+CBM13 (1): 11472
GH78 (6): 325098; 343225; 13805; 336613; 348585; 349011
GH79 (8): 348232; 292075; 331327; 349319; 327450; 349722; 302905; 9055
GH81 (1): 325089
GH88 (1): 350926
GH89 (1): 346883
GH92 (6): 51475; 319760; 306363; 224252; 4311; 311396
GH93 (3): 299225; 295695; 27969
GH94 (1): 327102
GH95 (3): 319030; 315901; 333007
GH105 (3): 327213; 325202; 299081
GH114 (1): 121926
GH115 (2): 303523; 338197
GH125 (3): 323955; 334224; 308925
GH127 (1): 338352
GH128 (4): 294323; 321769; 325006; 286127
GH131 (1): 77083
GH131+CBM1 (1): 113019
GH132 (2): 334716; 194430
GH135 (1): 4878
GH142 (2): 83852; 299328
GH146 (2): 296527; 297903
GH152 (1): 186449
GH154 (1): 67046
GH184 (1): 142403
GH195 (1): 339728
GHnc (13): 346529; 323048; 348515; 353976; 331552; 116840; 310293; 166416; 296280; 351412; 286405; 352691; 338018
GT1 (9): 305775; 322113; 49048; 318734; 141801; 333939; 191058; 313722; 328661
GT2 (12): 294535; 104938; 47038; 299208; 305599; 247816; 104985; 339700; 350329; 20903; 342781; 350392
GT3 (1): 237181
GT4 (4): 294202; 321577; 319246; 310870
GT8 (3): 161493; 339613; 317084
GT15 (6): 187532; 132877; 304281; 55789; 22044; 229855
GT17 (1): 292131
GT20 (3): 16513; 283635; 335298
GT21 (1): 310758
GT22 (4): 304786; 319386; 315215; 50304
GT24 (1): 309259
GT31 (1): 206415
GT32 (3): 329306; 315051; 315627
GT33 (1): 200681
GT34 (2): 218727; 20291
GT35 (1): 352599
GT39 (3): 203185; 293334; 323119
GT41 (1): 30536
GT48 (1): 338982
GT50 (1): 296095
GT57 (2): 321731; 300377
GT58 (1): 98005
GT59 (1): 204928
GT62 (4): 166282; 150714; 52208; 227353
GT66 (1): 292150
GT69 (1): 293144
GT71 (1): 328951
GT76 (1): 341831
GT90 (6): 72044; 343040; 321544; 321166; 191476; 189046
GT139 (1): 318048
GTnc (15): 325797; 197327; 350665; 64613; 28868; 348639; 123955; 338649; 232178; 340143; 306337; 276821; 319218; 345108; 240576
PL1 (7): 59719; 33783; 174576; 174454; 279699; 306537; 278644
PL3 (3): 317951; 321558; 301670
PL4 (4): 324332; 184600; 282531; 312043
PL7 (1): 331008
PL9 (1): 227749
PL20 (1): 293147
PL26 (1): 303531
PL42 (1): 18507
CE1 (5): 142478; 327398; 325622; 327621; 317240
CE3 (2): 344236; 351056
CE4 (4): 172058; 327928; 247753; 354249
CE5 (7): 215818; 320570; 231504; 342019; 299316; 80027; 322714
CE5+CBM1 (1): 338187
CE8 (2): 194469; 312005
CE9 (1): 2088
CE12 (4): 339021; 310721; 23828; 314519
CE15 (2): 350679; 329494
CE16 (3): 337335; 331086; 291759
CEnc (5): 328020; 330241; 307872; 43777; 124513
AA1 (14): 354692; 313557; 348289; 177023; 123129; 338146; 333493; 318247; 233946; 351045; 318072; 44275; 337705; 332310
AA2 (4): 12539; 300944; 1229; 336045
AA3 (37): 332615; 325791; 350166; 232735; 282447; 334006; 331976; 332045; 49718; 349256; 353183; 351216; 100411; 114700; 98517; 316394; 292432; 330579; 232560; 315541; 13315; 142207; 293299; 340718; 348679; 224388; 308340; 274985; 330730; 297475; 320144; 136789; 347802; 335932; 348078; 339410; 316905
AA4 (2): 164195; 102513
AA5 (2): 295006; 3596
AA6 (1): 289980
AA7 (1): 349021
AA8 (4): 191827; 332492; 322763; 10853
AA8+AA3 (1): 354147
AA8+AA3+CBM1 (1): 100323
AA9 (19): 333674; 329702; 353914; 325558; 312535; 353663; 191045; 333898; 324482; 340832; 324376; 349837; 330624; 354150; 122670; 300928; 17032; 305574; 342378
AA9+CBM1 (5): 19189; 353558; 257259; 302711; 340894
AA9+CBM18 (1): 351238
AA11 (4): 150537; 294088; 179623; 300224
AA12 (3): 330403; 353016; 329342
AA13+CBM20 (1): 31430
AA16 (2): 352895; 45737
AAnc (3): 353205; 316323; 331441
CBM1 (2): 348843; 244557
CBM1+GH5 (2): 280856; 207071
CBM1+GH6 (1): 9816
CBM13 (2): 302444; 343571
CBM18+CBM18+GH18 (3): 354187; 319083; 348722
CBM18+CE4+CBM18+CBM18 (1): 325566
CBM18+GH16 (1): 279161
CBM18+GH18 (1): 354701
CBM21 (1): 355032
CBM32+AA5 (1): 326843
CBM35+GH26 (1): 86331
CBM38+GH32 (1): 293370
CBM48 (2): 308672; 179359
CBM48+GH13 (1): 136369
CBM50 (2): 331211; 317184
CBM50+CBM18+GH18 (2): 349546; 347581
CBM50+CBM50 (3): 297281; 332166; 348726
CBM50+CBM50+CBM18+GH18 (1): 353250
CBM50+CBM50+CBM50 (3): 234136; 251770; 348729
CBM63 (1): 246928
CBMnc (1): 334546